Chorismate biosynthesis in Flavobacterium psychrophilum JIP02/86

Class: Metabolic intermediate biosynthesis. Proteins placed by automatic annotation (unreviewed entries).

Sub-pathway: chorismate from D-erythrose 4-phosphate and phosphoenolpyruvate
Step 3 of 7: 3-dehydroquinate dehydratase (EC 4.2.1.10). Genes: aroQ (FP2018, A6H157)
  3-dehydroquinate = 3-dehydroshikimate + H2O [RHEA:21096]
Step 6 of 7: 3-phosphoshikimate 1-carboxyvinyltransferase (EC 2.5.1.19). Genes: aroA (FP0241, A6GW83)
  3-phosphoshikimate + phosphoenolpyruvate = 5-O-(1-carboxyvinyl)-3-phosphoshikimate + phosphate [RHEA:21256]
